Organism: Sphingomonas ginsenosidimutans. Proteins placed by automatic annotation (unreviewed entries).

Member: 3-hydroxyisobutyrate dehydrogenase (EC 1.1.1.31). Genes: mmsB (COA17_01210, A0A2A4I0G0)
  3-hydroxy-2-methylpropanoate + NAD(+) = 2-methyl-3-oxopropanoate + NADH + H(+) [RHEA:17681]

Pathway: L-valine degradation (amino-acid degradation) in Sphingomonas ginsenosidimutans.
